Organism: Stappia indica. Proteins placed by automatic annotation (unreviewed entries).

Sub-pathway: pyridoxal 5'-phosphate from pyridoxine 5'-phosphate
Step 1 of 1: pyridoxal 5'-phosphate synthase (EC 1.4.3.5). Genes: pdxH (SAMN05421512_107177, A0A285SXT1)
  pyridoxine 5'-phosphate + O2 = pyridoxal 5'-phosphate + H2O2 [RHEA:15149]
  pyridoxamine 5'-phosphate + O2 + H2O = pyridoxal 5'-phosphate + H2O2 + NH4(+) [RHEA:15817]

Pathway: pyridoxal 5'-phosphate salvage (cofactor metabolism) in Stappia indica.
